A KEGG organism pathway
Organism: Shewanella seohaensis (Prokaryotes > Bacteria > other Gammaproteobacteria > Shewanella)
Genes are placed on KEGG's reference pathway by orthology. The organism may not use every step.

## Reaction sequence 1
Step 1: Sulfate <=> Adenylyl sulfate. ATP + Sulfate <=> Diphosphate + Adenylyl sulfate (R00529, EC 2.7.7.4). Catalysed by sulfate adenylyltransferase subunit 1: cysN (N7V09_19075); sulfate adenylyltransferase subunit 2: cysD (N7V09_19080).
Step 2: Adenylyl sulfate => 3'-Phosphoadenylyl sulfate. ATP + Adenylyl sulfate <=> ADP + 3'-Phosphoadenylyl sulfate (R00509, EC 2.7.1.25). Catalysed by adenylylsulfate kinase: cysC (N7V09_19065).
Step 3: 3'-Phosphoadenylyl sulfate => Sulfite. Thioredoxin + 3'-Phosphoadenylyl sulfate <=> Thioredoxin disulfide + Sulfite + Adenosine 3',5'-bisphosphate (R02021, EC 1.8.4.8). Catalysed by phosphoadenosine phosphosulfate reductase: N7V09_19110.
Step 4: Sulfite <=> Hydrogen sulfide. Hydrogen sulfide + 3 NADP+ + 3 H2O <=> Sulfite + 3 NADPH + 3 H+ (R00858, EC 1.8.1.2). Catalysed by sulfite reductase (NADPH) hemoprotein beta-component: cysI (N7V09_19115).

## Further reactions
* 3-(Methylthio)propanoyl-CoA => 3-(Methylthio)acryloyl-CoA. 3-(Methylthio)propanoyl-CoA + Acceptor <=> 3-(Methylthio)acryloyl-CoA + Reduced acceptor (R11130, EC 1.3.99.41). Catalysed by 3-(methylsulfanyl)propanoyl-CoA dehydrogenase: N7V09_10535, N7V09_13385.
* L-Serine => O-Acetyl-L-serine. L-Serine + Acetyl-CoA <=> O-Acetyl-L-serine + CoA (R00586, EC 2.3.1.30). Catalysed by serine O-acetyltransferase: cysE (N7V09_11795).
* 3'-Phosphoadenylyl sulfate => Adenylyl sulfate. 3'-Phosphoadenylyl sulfate + H2O <=> Adenylyl sulfate + Orthophosphate (R00508, EC 3.1.3.7). Catalysed by 3'(2'), 5'-bisphosphate nucleotidase: cysQ (N7V09_09325).
* O-Succinyl-L-homoserine + Hydrogen sulfide => Succinate + L-Homocysteine. O-Succinyl-L-homoserine + Hydrogen sulfide <=> L-Homocysteine + Succinate (R01288, EC 2.5.1.48). Catalysed by cystathionine gamma-synthase: metB (N7V09_05120).
* Thiosulfate => Sulfite. Thiosulfate + Cyanide ion <=> Sulfite + Thiocyanate (R01931, EC 2.8.1.1). Catalysed by thiosulfate/3-mercaptopyruvate sulfurtransferase: N7V09_07755; thiosulfate sulfurtransferase: glpE (N7V09_02765).
* Thiosulfate <=> Hydrogen sulfide + Sulfite. Thiosulfate + Menaquinol <=> Sulfite + Hydrogen sulfide + Menaquinone (R10149, EC 1.8.5.5). Catalysed by thiosulfate reductase / polysulfide reductase chain A: phsA (N7V09_05095).
* Tetrathionate => Thiosulfate. Tetrathionate + 2 e- <=> 2 Thiosulfate (R10150). Catalysed by tetrathionate reductase subunit A: N7V09_20285; tetrathionate reductase subunit B: N7V09_20275; tetrathionate reductase subunit C: nrfD (N7V09_20280).
* L-Homoserine => O-Succinyl-L-homoserine. Succinyl-CoA + L-Homoserine <=> CoA + O-Succinyl-L-homoserine (R01777, EC 2.3.1.46). Catalysed by homoserine O-succinyltransferase/O-acetyltransferase: metA (N7V09_09420).

## Other genes on the map
* cysP (N7V09_07295): thiosulfate ABC transporter substrate-binding protein CysP [K02048]
* cysW (N7V09_07285): sulfate ABC transporter permease subunit CysW [K02047]
* N7V09_07280: TOBE-like domain-containing protein [K02045; EC 7.3.2.3]

Name of this pathway: Sulfur metabolism - Shewanella seohaensis
KEGG pathway sseh00920
Class: Metabolism > Energy metabolism

Sulfur is an essential element for life and the metabolism of organic sulfur compounds plays an important role in the global sulfur cycle. Sulfur occurs in various oxidation states ranging from +6 in sulfate to -2 in sulfide (H2S). Sulfate reduction can occur in both an energy consuming assimilatory pathway and an energy producing dissimilatory pathway. The assimilatory pathway, which is found in a wide range of organisms, produces reduced sulfur compounds for the biosynthesis of S-containing amino acids and does not lead to direct excretion of sulfide. In the dissimilatory pathway, which is restricted to obligatory anaerobic bacterial and archaeal lineages, sulfate (or sulfur) is the terminal electron acceptor of the respiratory chain producing large quantities of inorganic sulfide. Both pathways start from the activation of sulfate by reaction with ATP to form adenylyl sulfate (APS). In the assimilatory pathway APS is converted to 3'-phosphoadenylyl sulfate (PAPS) and then reduced to sulfite, and sulfite is further reduced to sulfide by the assimilatory sulfite reductase. In the dissimilatory pathway APS is directly reduced to sulfite, and sulfite is further reduced to sulfide by the dissimilatory sulfite reductase. The capacity for oxidation of sulfur is quite widespread among bacteria and archaea, comprising phototrophs and chemolithoautotrophs. The SOX (sulfur-oxidation) system is a well-known sulfur oxidation pathway and is found in both photosynthetic and non-photosynthetic sulfur-oxidizing bacteria. Green sulfur bacteria and purple sulfur bacteria carry out anoxygenic photosynthesis with reduced sulfur compounds such as sulfide and elemental sulfur, as well as thiosulfate (in some species with the SOX system), as the electron donor for photoautotrophic growth. In some chemolithoautotrophic sulfur oxidizers (such as Thiobacillus denitrificans), it has been suggested that dissimilatory sulfur reduction enzymes operate in the reverse direction, forming a sulfur oxidation pathway from sulfite to APS and then to sulfate.
